Organism: Leekyejoonella antrihumi. Proteins placed by automatic annotation (unreviewed entries).

Other members. Genes: FGL98_02380 (A0A563E8K7)

Pathway: protein glycosylation (protein modification) in Leekyejoonella antrihumi.
